Predicted complex ABCD3-ATP6V1H-CHCHD3-CHSY1 and others
Organism: Homo sapiens
Complex Portal accession: CPX-16693

Components:
MGST3 (Glutathione S-transferase 3, mitochondrial, UniProt O14880)
TFRC (Transferrin receptor protein 1, UniProt P02786)
ABCD3 (ATP-binding cassette sub-family D member 3, UniProt P28288)
DHRS7B (Peroxisomal reductase activating PPAR-gamma, UniProt Q6IAN0)
CHSY1 (Chondroitin sulfate synthase 1, UniProt Q86X52)
MCU (Calcium uniporter protein, mitochondrial, UniProt Q8NE86)
RNF185 (E3 ubiquitin-protein ligase RNF185, UniProt Q96GF1)
DNAJC11 (DnaJ homolog subfamily C member 11, UniProt Q9NVH1)
CHCHD3 (MICOS complex subunit MIC19, UniProt Q9NX63)
MTCH1 (Mitochondrial carrier homolog 1, UniProt Q9NZJ7)
MYOF (Myoferlin, UniProt Q9NZM1)
ATP6V1H (V-type proton ATPase subunit H, UniProt Q9UI12)
KIDINS220 (Kinase D-interacting substrate of 220 kDa, UniProt Q9ULH0)

hu.MAP: huMAP3_09359.1
Evidence: machine learning method evidence used in automatic assertion (ECO:0008004)